Gene list: KEGG_DOLICHYL-PHOSPHATE_BETA-GLUCOSYLTRANSFERASE
Species: Populus trichocarpa
Database: PlantGSEA
Description: dolichyl-phosphate beta-glucosyltransferase

Genes (2):
Potri.010G204000, Potri.008G055700
